A KEGG organism pathway
Organism: Pyricularia grisea (Eukaryotes > Fungi > Ascomycetes > Sordariomycetes)
Derived from the reference map by orthology, which does not show that the pathway is active here.

## Reactions
- GM2 => GM3. GM2 + H2O <=> GM3 + N-Acetyl-D-galactosamine (R06004, EC 3.2.1.52). Catalysed by hexosaminidase: PgNI_06331, PgNI_02120, PgNI_03441.

## Other genes on the map
- PgNI_10683: hypothetical protein [K03372; EC 2.3.1.-]

Name of this pathway: Glycosphingolipid biosynthesis - ganglio series - Pyricularia grisea
KEGG pathway pgri00604
Class: Metabolism > Glycan biosynthesis and metabolism
